Nucleotide excision repair - Formica exsecta (narrow-headed ant)
KEGG pathway fex03420
Organism: Formica exsecta (narrow-headed ant) (Eukaryotes > Animals > Insects > Hymenoptera)
Projected from a reference pathway through KEGG orthologs, so not all of it need apply to this organism.
Class: Genetic Information Processing > Replication and repair

Nucleotide excision repair (NER) is a mechanism to recognize and repair bulky DNA damage caused by compounds, environmental carcinogens, and exposure to UV-light. In humans hereditary defects in the NER pathway are linked to at least three diseases: xeroderma pigmentosum (XP), Cockayne syndrome (CS), and trichothiodystrophy (TTD). The repair of damaged DNA involves at least 30 polypeptides within two different sub-pathways of NER known as transcription-coupled repair (TCR-NER) and global genome repair (GGR-NER). TCR refers to the expedited repair of lesions located in the actively transcribed strand of genes by RNA polymerase II (RNAP II). In GGR-NER the first step of damage recognition involves XPC-hHR23B complex together with XPE complex (in prokaryotes, uvrAB complex). The following steps of GGR-NER and TCR-NER are similar.

Genes
* Roc1a (115233657): RING-box protein 1A [K03868; EC 2.3.2.32]
* Cul4 (115238889): cullin-4A-like isoform X1 [K10609]
* pic (115240723): DNA damage-binding protein 1 [K10610]
* Xpc (115236997): DNA repair protein complementing XP-C cells homolog [K10838]
* Rad23 (115233789): UV excision repair protein RAD23 homolog B isoform X1 [K10839]
* 115234030: DNA excision repair protein ERCC-6-like [K10841]
* RpII215 (115234152): DNA-directed RNA polymerase II subunit RPB1 [K03006; EC 2.7.7.6]
* RpII140 (115239060): DNA-directed RNA polymerase II subunit RPB2 [K03010; EC 2.7.7.6]
* RpII33 (115235480): DNA-directed RNA polymerase II subunit RPB3 [K03011]
* Rpb5 (115236299): DNA-directed RNA polymerases I, II, and III subunit RPABC1 [K03013]
* 115243629: DNA-directed RNA polymerases I, II, and III subunit RPABC2-like [K03014]
* 115245501: DNA-directed RNA polymerases I, II, and III subunit RPABC2-like [K03014]
* Rpb7 (115242820): DNA-directed RNA polymerase II subunit RPB7 [K03015]
* Rpb8 (115240662): DNA-directed RNA polymerases I, II, and III subunit RPABC3 [K03016]
* RpII15 (115244366): DNA-directed RNA polymerase II subunit RPB9 [K03017]
* Rpb10 (115236277): DNA-directed RNA polymerases I, II, and III subunit RPABC5 [K03007]
* Rpb12 (115244124): DNA-directed RNA polymerases I, II, and III subunit RPABC4 [K03009]
* Rpb11 (115236104): DNA-directed RNA polymerase II subunit RPB11 [K03008]
* Polr2M (115246343): LOW QUALITY PROTEIN: uncharacterized protein LOC115246343 [K21987]
* Cdk7 (115238956): cyclin-dependent kinase 7 [K02202; EC 2.7.11.22, 2.7.11.23]
* Mat1 (115233934): CDK-activating kinase assembly factor MAT1-like [K10842]
* 115233935: CDK-activating kinase assembly factor MAT1-like [K10842]
* CycH (115242378): cyclin-H [K06634]
* hay (115236830): general transcription and DNA repair factor IIH helicase subunit XPB [K10843; EC 5.6.2.4]
* Xpd (115236006): general transcription and DNA repair factor IIH helicase subunit XPD [K10844; EC 5.6.2.3]
* Tfb5 (115243010): general transcription factor IIH subunit 5 [K10845]
* Tfb1 (115235105): general transcription factor IIH subunit 1 [K03141]
* Ssl1 (115234359): general transcription factor IIH subunit 2-like [K03142]
* Tfb4 (115234169): general transcription factor IIH subunit 3 isoform X1 [K03143]
* mrn (115236159): general transcription factor IIH subunit 4 [K03144]
* mus201 (115238536): DNA repair protein complementing XP-G cells homolog isoform X1 [K10846]
* 115240395: replication protein A 70 kDa DNA-binding subunit-like [K07466]
* 115245982: replication protein A 70 kDa DNA-binding subunit-like isoform X1 [K07466]
* RPA2 (115243481): replication protein A 32 kDa subunit [K10739]
* 115236850: uncharacterized protein LOC115236850 [K10740]
* mei-9 (115235893): DNA repair endonuclease XPF [K10848; EC 3.1.-.-]
* Ercc1 (115233153): DNA excision repair protein ERCC-1 [K10849]
* DNApol-delta (115246110): DNA polymerase delta catalytic subunit [K02327; EC 2.7.7.7]
* 115235699: DNA polymerase delta small subunit-like [K02328]
* 115235912: DNA polymerase delta subunit 2-like isoform X1 [K02328]
* 115238039: DNA polymerase delta subunit 3-like [K03504]
* 115245150: DNA polymerase delta subunit 3-like [K03504]
* DNApol-epsilon255 (115239681): DNA polymerase epsilon catalytic subunit A isoform X1 [K02324; EC 2.7.7.7]
* DNApol-epsilon58 (115233468): DNA polymerase epsilon subunit 2 [K02325; EC 2.7.7.7]
* Chrac-14 (115234790): DNA polymerase epsilon subunit 3 [K02326; EC 2.7.7.7]
* PolE4 (115234123): DNA polymerase epsilon subunit 4 [K03506; EC 2.7.7.7]
* PCNA (115239660): proliferating cell nuclear antigen [K04802]
* Gnf1 (115241623): replication factor C subunit 1 isoform X1 [K10754]
* RfC4 (115234338): replication factor C subunit 2 [K10755]
* 115243564: replication factor C subunit 4 [K10755]
* RfC38 (115238425): replication factor C subunit 3 [K10756]
* RfC3 (115240482): replication factor C subunit 5 [K10756]
* DNAlig1 (115242891): DNA ligase 1 [K10747; EC 6.5.1.1, 6.5.1.6, 6.5.1.7]
